Organism: Zostera marina
Source: MapMan bin assignment (PLAZA 5.0)

Genes assigned to this bin (1):
- Zosma13g00310

MapMan bin: Protein biosynthesis > ribosome biogenesis > small ribosomal subunit (SSU) > SSU processome > pre-40S ribosomal subunit nuclear export > protein kinase (RIO2)
Identifier: 17.1.3.2.2.3
Parent bin: Protein biosynthesis > ribosome biogenesis > small ribosomal subunit (SSU) > SSU processome > pre-40S ribosomal subunit nuclear export
